Nitrate reduction (assimilation) in Mycolicibacterium austroafricanum

Class: Nitrogen metabolism. Proteins placed by automatic annotation (unreviewed entries).

Member: assimilatory sulfite reductase (ferredoxin) (EC 1.8.7.1). Genes: nasD_2 (AELLOGFF_03448, A0A5S9PHV2), nasD_1 (AELLOGFF_02033, A0A5S9RC06)
  hydrogen sulfide + 6 oxidized [2Fe-2S]-[ferredoxin] + 3 H2O = sulfite + 6 reduced [2Fe-2S]-[ferredoxin] + 7 H(+) [RHEA:23132]
